Methylglyoxal degradation in Montanilutibacter psychrotolerans

Class: Secondary metabolite metabolism. Proteins placed by automatic annotation (unreviewed entries).

Sub-pathway: (R)-lactate from methylglyoxal
Step 2 of 2: hydroxyacylglutathione hydrolase (EC 3.1.2.6). Genes: gloB (EER27_03810, A0A3M8T2E8)
  an S-(2-hydroxyacyl)glutathione + H2O = a 2-hydroxy carboxylate + glutathione + H(+) [RHEA:21864]
